EMBL GEMs Marinobacter adhaerens HP15: Arginine and proline metabolism
Organism: Marinobacter adhaerens HP15
38 reactions and 38 genes.
The model file names no subsystems; reactions are grouped by the subsystem or pathway that their identifiers have in BiGG, VMH, KEGG or MetaCyc, so a group may be only a fragment of its pathway.

- N2-Acetyl-L-ornithine + H2O => Acetate + Ornithine in the cytosol. Acetylornithine deacetylase (EC 3.5.1.16), encoded by argE.
- Carbamoyl phosphate + Ornithine <=> L-Citrulline + H+ + Phosphate in the cytosol. Ornithine carbamoyltransferase (EC 2.1.3.3), encoded by argF or KQ249_RS03175.
- L-Aspartate + ATP + L-Citrulline => AMP + N(omega)-(L-Arginino)succinate + H+ + Diphosphate in the cytosol. Argininosuccinate synthase (EC 6.3.4.5), encoded by KQ249_RS15975.
- N(omega)-(L-Arginino)succinate <=> L-Arginine + Fumarate in the cytosol. Argininosuccinate lyase (EC 4.3.2.1), encoded by argH.
- L-Arginine + H+ => Agmatine + CO2 in the cytosol. Arginine decarboxylase (EC 4.1.1.19), encoded by speA.
- L-Arginine + Pyruvate <=> L-Alanine + 2-Oxoarginine in the cytosol. L Arginine pyruvate transaminase (EC 2.6.1.84), encoded by pdxR.
- H+ + 2-Oxoarginine => CO2 + 4-Guanidinobutanal in the cytosol. Oxoarginine decarboxylase (EC 4.1.1.75), no gene assigned.
- H2O + NAD+ + 4-Guanidinobutanal => 2 H+ + NADH + 4 Guanidinobutanoate in the cytosol. 4 Guanidinobutanoate (EC 1.2.1.54), encoded by KQ249_RS08850.
- H2O + 4 Guanidinobutanoate => 4-Aminobutanoate + Urea in the cytosol. 4-Guanidinobutanoate amidinohydrolase (EC 3.5.3.7), no gene assigned.
- 4-Aminobutanoate + 2-Oxoglutarate => L-Glutamate + Succinic semialdehyde in the cytosol. 4-aminobutyrate transaminase (EC 2.6.1.19), encoded by gabT.
- Acetyl-CoA + L-Glutamate => N-Acetyl-L-glutamate + CoA + H+ in the cytosol. N-acetylglutamate synthase (EC 2.3.1.1), encoded by argJ or argA.
- N-Acetyl-L-glutamate + ATP => N-Acetyl-L-glutamyl 5-phosphate + ADP in the cytosol. Acetylglutamate kinase (EC 2.7.2.8), encoded by argB.
- N-Acetyl-L-glutamate 5-semialdehyde + NADP+ + Phosphate <=> N-Acetyl-L-glutamyl 5-phosphate + H+ + NADPH in the cytosol. N-acetyl-g-glutamyl-phosphate reductase (EC 1.2.1.38), encoded by argC.
- N2-Acetyl-L-ornithine + 2-Oxoglutarate <=> N-Acetyl-L-glutamate 5-semialdehyde + L-Glutamate in the cytosol. Acetylornithine transaminase (EC 2.6.1.11), encoded by KQ249_RS19310.
- ATP + L-Glutamate => ADP + L-Glutamate 5-phosphate in the cytosol. Glutamate 5-kinase (EC 2.7.2.11), encoded by proB.
- L-Glutamate 5-phosphate + H+ + NADPH => L-Glutamate 5-semialdehyde + NADP+ + Phosphate in the cytosol. Glutamate-5-semialdehyde dehydrogenase (EC 1.2.1.41), encoded by KQ249_RS07125.
- L-Glutamate 5-semialdehyde => 1-Pyrroline-5-carboxylate + H+ + H2O in the cytosol. L-glutamate 5-semialdehyde dehydratase (spontaneous), spontaneous (no gene).
- 1-Pyrroline-5-carboxylate + 2 H2O + NAD+ => L-Glutamate + H+ + NADH in the cytosol. 1-pyrroline-5-carboxylate dehydrogenase (EC 1.5.1.12), encoded by putA.
- L-Glutamate + 2-keto-4-methylthiobutyrate => 2-Oxoglutarate + L-Methionine in the cytosol. 2-keto-4-methylthiobutyrate transamination (EC 2.6.1.5, 2.6.1.57), encoded by KQ249_RS18115.
- 2-Oxoglutarate + N2-Succinyl-L-ornithine => L-Glutamate + N2-Succinyl-L-glutamate 5-semialdehyde in the cytosol. Succinylornithine transaminase (EC 2.6.1.81), encoded by KQ249_RS19310.
- H2O + NAD+ + N2-Succinyl-L-glutamate 5-semialdehyde => 2 H+ + NADH + N2-Succinyl-L-glutamate in the cytosol. Succinylglutamic semialdehyde dehydrogenase (EC 1.2.1.71), encoded by astD.
- H2O + N2-Succinyl-L-glutamate => L-Glutamate + Succinate in the cytosol. Succinylglutamate desuccinylase (EC 3.5.1.96), encoded by astE.
- 1-Pyrroline-5-carboxylate + 2 H+ + NADPH => NADP+ + L-Proline in the cytosol. Pyrroline-5-carboxylate reductase (EC 1.5.1.2), encoded by proC.
- FAD + L-Proline => 1-Pyrroline-5-carboxylate + FADH2 + H+ in the cytosol. Proline dehydrogenase (EC 1.5.99.8), encoded by putA.
- H2O + NAD+ + Succinic semialdehyde => 2 H+ + NADH + Succinate in the cytosol. Succinate-semialdehyde dehydrogenase (NAD) (EC 1.2.1.24), encoded by KQ249_RS14215.
- H2O + NADP+ + Succinic semialdehyde => 2 H+ + NADPH + Succinate in the cytosol. Succinate-semialdehyde dehydrogenase (NADP) (EC 1.2.1.79), encoded by KQ249_RS14215 or KQ249_RS00360 or KQ249_RS02975.
- L-Arginine + Succinyl-CoA => CoA + H+ + N2-Succinyl-L-arginine in the cytosol. Arginine succinyltransferase (EC 2.3.1.109), encoded by astA or (astA and KQ249_RS19305).
- 2 H+ + 2 H2O + N2-Succinyl-L-arginine => CO2 + 2 Ammonium + N2-Succinyl-L-ornithine in the cytosol. Succinylarginine dihydrolase (EC 3.5.3.23), encoded by astB or KQ249_RS19310.
- H+ + Ornithine => CO2 + Putrescine in the cytosol. Ornithine Decarboxylase (EC 4.1.1.17), encoded by KQ249_RS02215.
- S-Adenosylmethioninamine + Putrescine => 5-Methylthioadenosine + H+ + Spermidine in the cytosol. Spermidine synthase (EC 2.5.1.16), encoded by speE.
- 5-Methylthioadenosine + Phosphate => Adenine + 5-Methylthio-5-deoxy-D-ribose 1-phosphate in the cytosol. 5  methylthioadenosine phosphorylase (EC 2.4.2.28), encoded by KQ249_RS15435.
- 5-Methylthio-5-deoxy-D-ribose 1-phosphate <=> 5-Methylthio-5-deoxy-D-ribulose 1-phosphate in the cytosol. 5-methylthioribose-1-phosphate isomerase (EC 5.3.1.23), encoded by mtnA or KQ249_RS02200.
- 5-Methylthio-5-deoxy-D-ribulose 1-phosphate => H2O + 2,3-diketo-5-methylthio-1-phosphopentane in the cytosol. 5-Methylthio-5-deoxy-D-ribulose 1-phosphate dehydratase (EC 4.2.1.109), encoded by KQ249_RS10440.
- 3 H2O + 2 NAD+ + 2,3-diketo-5-methylthio-1-phosphopentane => Formate + 4 H+ + 2 NADH + Phosphate + 2-keto-4-methylthiobutyrate in the cytosol. 2,3-diketo-5-methylthio-1-phosphopentane degradation reaction, no gene assigned.
- S-Adenosyl-L-methionine + H+ => S-Adenosylmethioninamine + CO2 in the cytosol. Adenosylmethionine decarboxylase (EC 4.1.1.50), encoded by speD.
- H2O + L-Prolinylglycine => Glycine + L-Proline in the cytosol. Aminopeptidase (pro-gly), encoded by pepN or KQ249_RS10710.
- L-Arginine + H+ => Agmatine + CO2 in the periplasm. Arginine decarboxylase (EC 4.1.1.19), encoded by speA.
- 2 ATP + L-Glutamine + H2O + Bicarbonate => 2 ADP + Carbamoyl phosphate + L-Glutamate + 2 H+ + Phosphate in the cytosol. Carbamoyl-phosphate synthase (glutamine-hydrolysing) (EC 6.3.5.5), encoded by carB or carA or (carB and carA).

Genes: gabT, argB, argJ, argA, argE, KQ249_RS19310, speD, argC, pepN, KQ249_RS10710, speA, argH, KQ249_RS15975, pdxR, astA, KQ249_RS19305, carB, carA, KQ249_RS07125, KQ249_RS08850, proB, KQ249_RS10440, KQ249_RS15435, mtnA, KQ249_RS02200, argF, KQ249_RS03175, KQ249_RS02215, putA, proC, astB, astE, astD, speE, KQ249_RS14215, KQ249_RS00360, KQ249_RS02975, KQ249_RS18115